Peptidoglycan recycling in Neptunicella marina

Class: Cell wall biogenesis. Proteins placed by automatic annotation (unreviewed entries).

Member: anhydro-N-acetylmuramic acid kinase (EC 2.7.1.170). Genes: anmK (H8B19_04770, A0A8J6ITA2)
  1,6-anhydro-N-acetyl-beta-muramate + ATP + H2O = N-acetyl-D-muramate 6-phosphate + ADP + H(+) [RHEA:24952]
Member: N-acetylmuramic acid 6-phosphate etherase (EC 4.2.1.126). Genes: murQ (H8B19_07170, A0A8J6M1Q8)
  N-acetyl-D-muramate 6-phosphate + H2O = N-acetyl-D-glucosamine 6-phosphate + (R)-lactate [RHEA:26410]
